# Lipid metabolism > lipid degradation > fatty acid degradation > glyoxylate cycle > peroxisomal NAD-dependent malate dehydrogenase

Organism: Lonicera japonica
Source: MapMan bin assignment (PLAZA 5.0)

Genes assigned to this bin (2):
- Lj4A170G37
- Lj5A224G45

Identifier: 5.7.3.6.5
Parent bin: Lipid metabolism > lipid degradation > fatty acid degradation > glyoxylate cycle
